One subsystem of AGORA2 Herbaspirillum huttiense NFYY 53159, a genome-scale metabolic model of Herbaspirillum huttiense NFYY 53159, version 2.01: 22 reactions and 31 genes.
Reactions are grouped by the subsystem they have in other AGORA2 strains.

- (R)-3-hydroxybutanoyl-CoA(4-) + NADP+ <-> Acetoacetyl-CoA + H+ + NADPH in the cytoplasm. (R)-3-Hydroxybutanoyl-CoA:NADP+ oxidoreductase, encoded by Herbaspirillum_huttiense_NFYY_53159__.RAST.CDS.3190.
- Formate + NAD+ -> CO2 + NADH in the cytoplasm. Formate Dehydrogenase (EC 1.2.1.2), encoded by Herbaspirillum_huttiense_NFYY_53159__.RAST.CDS.1794 or Herbaspirillum_huttiense_NFYY_53159__.RAST.CDS.1530 or Herbaspirillum_huttiense_NFYY_53159__.RAST.CDS.4108 or Herbaspirillum_huttiense_NFYY_53159__.RAST.CDS.1565.
- Oxidized ferredoxin + 2 L-glutamate <-> 2-Oxoglutarate + Reduced ferredoxin + L-glutamine in the cytoplasm. glu-L[c]:ferredoxin oxidoreductase (transaminating) (EC 1.4.7.1), encoded by Herbaspirillum_huttiense_NFYY_53159__.RAST.CDS.3797.
- CoA + H+ + L-malate <-> Acetyl-CoA + glyoxylate + H2O in the cytoplasm. Glyoxylate synthase, reversible (EC 2.3.3.9), encoded by Herbaspirillum_huttiense_NFYY_53159__.RAST.CDS.3223.
- 2 glyoxylate + H+ -> 2-Hydroxy-3-oxopropanoate + CO2 in the cytoplasm. glyoxalate carboligase (EC 4.1.1.47), encoded by Herbaspirillum_huttiense_NFYY_53159__.RAST.CDS.3474.
- 3-hydroxypyruvate <-> 2-Hydroxy-3-oxopropanoate in the cytoplasm. hydroxypyruvate isomerase (EC 5.3.1.22), encoded by Herbaspirillum_huttiense_NFYY_53159__.RAST.CDS.4509 or Herbaspirillum_huttiense_NFYY_53159__.RAST.CDS.3473.
- 2-Hydroxy-3-oxopropanoate + H+ + NADH -> D-glycerate + NAD+ in the cytoplasm. tartronate semialdehyde reductase irreversible, encoded by Herbaspirillum_huttiense_NFYY_53159__.RAST.CDS.3472.
- H+ + L-tartrate <-> CO2 + D-glycerate in the cytoplasm. (R,R)-tartrate carboxy-lyase (D-glycerate-forming) (EC 4.1.1.73), encoded by (Herbaspirillum_huttiense_NFYY_53159__.RAST.CDS.3560 or Herbaspirillum_huttiense_NFYY_53159__.RAST.CDS.1556) and (Herbaspirillum_huttiense_NFYY_53159__.RAST.CDS.3560 or Herbaspirillum_huttiense_NFYY_53159__.RAST.CDS.1556).
- 2-Hydroxy-3-oxopropanoate + H+ + NADPH <-> D-glycerate + NADP+ in the cytoplasm. tartronate semialdehyde reductase, NADP (EC 1.1.1.60), encoded by Herbaspirillum_huttiense_NFYY_53159__.RAST.CDS.3472.
- glyoxylate + H2O + NAD+ -> 2 H+ + NADH + oxalate(2-) in the cytoplasm. Glyoxylate Oxidase, encoded by Herbaspirillum_huttiense_NFYY_53159__.RAST.CDS.3061 or Herbaspirillum_huttiense_NFYY_53159__.RAST.CDS.4200 or Herbaspirillum_huttiense_NFYY_53159__.RAST.CDS.993 or Herbaspirillum_huttiense_NFYY_53159__.RAST.CDS.1140 or Herbaspirillum_huttiense_NFYY_53159__.RAST.CDS.2026 or Herbaspirillum_huttiense_NFYY_53159__.RAST.CDS.2458 or Herbaspirillum_huttiense_NFYY_53159__.RAST.CDS.1372 or Herbaspirillum_huttiense_NFYY_53159__.RAST.CDS.4804.
- glyoxylate + H+ + NADH -> glycolate + NAD+ in the cytoplasm. Glycolate dehydrogenase (NAD) (EC 1.1.1.26), encoded by (Herbaspirillum_huttiense_NFYY_53159__.RAST.CDS.1723 or Herbaspirillum_huttiense_NFYY_53159__.RAST.CDS.2571) and (Herbaspirillum_huttiense_NFYY_53159__.RAST.CDS.1723 or Herbaspirillum_huttiense_NFYY_53159__.RAST.CDS.2571).
- glycolate + O2 -> glyoxylate + Hydrogen peroxide in the cytoplasm. Glycolate oxidase (EC 1.1.3.15), encoded by (Herbaspirillum_huttiense_NFYY_53159__.RAST.CDS.4766 or Herbaspirillum_huttiense_NFYY_53159__.RAST.CDS.4054) and unknown gene.
- glyoxylate + H+ + NADPH -> glycolate + NADP+ in the cytoplasm. Glycolate Dehydrogenase (NADP) (EC 1.1.1.79), encoded by (Herbaspirillum_huttiense_NFYY_53159__.RAST.CDS.1723 or Herbaspirillum_huttiense_NFYY_53159__.RAST.CDS.2571) and (Herbaspirillum_huttiense_NFYY_53159__.RAST.CDS.1723 or Herbaspirillum_huttiense_NFYY_53159__.RAST.CDS.2571).
- glycolate + Ubiquinone-8 -> glyoxylate + Ubiquinol-8 in the cytoplasm. Glycolate oxidase (EC 1.1.3.15), encoded by (Herbaspirillum_huttiense_NFYY_53159__.RAST.CDS.4764 or Herbaspirillum_huttiense_NFYY_53159__.RAST.CDS.4053) and (Herbaspirillum_huttiense_NFYY_53159__.RAST.CDS.4765 or Herbaspirillum_huttiense_NFYY_53159__.RAST.CDS.4052) and (Herbaspirillum_huttiense_NFYY_53159__.RAST.CDS.4054 or Herbaspirillum_huttiense_NFYY_53159__.RAST.CDS.4766).
- glycolate + Menaquinone 8 -> glyoxylate + Menaquinol 8 in the cytoplasm. Glycolate oxidase (EC 1.1.3.15), encoded by (Herbaspirillum_huttiense_NFYY_53159__.RAST.CDS.4765 or Herbaspirillum_huttiense_NFYY_53159__.RAST.CDS.4052) and (Herbaspirillum_huttiense_NFYY_53159__.RAST.CDS.4054 or Herbaspirillum_huttiense_NFYY_53159__.RAST.CDS.4766) and (Herbaspirillum_huttiense_NFYY_53159__.RAST.CDS.4764 or Herbaspirillum_huttiense_NFYY_53159__.RAST.CDS.4053).
- 2-Demethylmenaquinone 8 + glycolate -> 2-Demethylmenaquinol 8 + glyoxylate in the cytoplasm. Glycolate oxidase (EC 1.1.3.15), encoded by (Herbaspirillum_huttiense_NFYY_53159__.RAST.CDS.4764 or Herbaspirillum_huttiense_NFYY_53159__.RAST.CDS.4053) and (Herbaspirillum_huttiense_NFYY_53159__.RAST.CDS.4766 or Herbaspirillum_huttiense_NFYY_53159__.RAST.CDS.4054) and (Herbaspirillum_huttiense_NFYY_53159__.RAST.CDS.4765 or Herbaspirillum_huttiense_NFYY_53159__.RAST.CDS.4052).
- ATP + D-xylulose -> ADP + H+ + D-Xylulose 1-phosphate in the cytoplasm. Ketohexokinase (D-Xylulose) (EC 2.7.1.5), no gene assigned.
- D-Xylulose 1-phosphate <-> Dihydroxyacetone phosphate + glycolaldehyde in the cytoplasm. D-Fructose 1-Phosphate D-Glyceraldehyde-3-Phosphate-Lyase (EC 4.1.2.19), no gene assigned.
- H+ + (S)-lactaldehyde + NADH <-> (S)-propane-1,2-diol + NAD+ in the cytoplasm. lacaldehyde reductase (S-propane-1,2-diol forming) (EC 1.1.1.77), no gene assigned.
- 2-phosphonatoglycolate(3-) + H2O -> glycolate + phosphate in the cytoplasm. Phosphoglycolate Phosphatase (EC 3.1.3.18), encoded by Herbaspirillum_huttiense_NFYY_53159__.RAST.CDS.4578 or Herbaspirillum_huttiense_NFYY_53159__.RAST.CDS.4133.
- NAD+ + L-tartrate <-> H+ + NADH + Oxaloglycolate in the cytoplasm. tartrate dehydrogenase (EC 1.1.1.93), encoded by (Herbaspirillum_huttiense_NFYY_53159__.RAST.CDS.3560 or Herbaspirillum_huttiense_NFYY_53159__.RAST.CDS.1556) and (Herbaspirillum_huttiense_NFYY_53159__.RAST.CDS.1556 or Herbaspirillum_huttiense_NFYY_53159__.RAST.CDS.3560).
- NAD+ + meso-Tartrate <-> H+ + NADH + Oxaloglycolate in the cytoplasm. meso-Tartaric acid:NAD+ oxidoreductase (EC 1.1.1.93), encoded by (Herbaspirillum_huttiense_NFYY_53159__.RAST.CDS.3560 or Herbaspirillum_huttiense_NFYY_53159__.RAST.CDS.1556) and (Herbaspirillum_huttiense_NFYY_53159__.RAST.CDS.1556 or Herbaspirillum_huttiense_NFYY_53159__.RAST.CDS.3560).

Subsystem: Glyoxylate and dicarboxylate metabolism